L-homocysteine biosynthesis in Eimeria tenella

Class: Amino-acid biosynthesis. Proteins placed by automatic annotation (unreviewed entries).

Sub-pathway: L-homocysteine from S-adenosyl-L-homocysteine
Step 1 of 1: adenosylhomocysteinase (EC 3.13.2.1). Genes: ETH_00027110 (U6KN65)
  S-adenosyl-L-homocysteine + H2O = L-homocysteine + adenosine [RHEA:21708]
